Carbohydrate metabolism > oligosaccharide metabolism > galactinol-sucrose galactosyltransferase
Solanum lycopersicum, MapMan bin assignment (MapMan store resource 539)

Identifier: 3.4.2
Parent bin: Carbohydrate metabolism > oligosaccharide metabolism

Genes assigned to this bin (2):
- LOC101266532 (probable galactinol--sucrose galactosyltransferase 6)
- SIP (alkaline alpha-galactosidase seed imbibition protein)
